# Arginine biosynthesis - Qipengyuania xiapuensis
KEGG pathway qxi00220
Organism: Qipengyuania xiapuensis (Prokaryotes > Bacteria > Alphaproteobacteria > Qipengyuania)
Derived from the reference map by orthology, which does not show that the pathway is active here.
Only part of this genome's gene assignments is listed here.
Class: Metabolism > Amino acid metabolism

Ornithine biosynthesis, glutamate => ornithine (module M00028, complete in this genome):
(1) L-Glutamate => N-Acetyl-L-glutamate. Acetyl-CoA + L-Glutamate <=> CoA + N-Acetyl-L-glutamate (R00259, EC 2.3.1.1). Catalysed by glutamate N-acetyltransferase / amino-acid N-acetyltransferase: argJ (K3162_12885).
(2) N-Acetyl-L-glutamate => N-Acetyl-L-glutamate 5-phosphate. ATP + N-Acetyl-L-glutamate <=> ADP + N-Acetyl-L-glutamate 5-phosphate (R02649, EC 2.7.2.8). Catalysed by acetylglutamate kinase: argB (K3162_07290).
(3) N-Acetyl-L-glutamate 5-phosphate => N-Acetyl-L-glutamate 5-semialdehyde. N-Acetyl-L-glutamate 5-semialdehyde + Orthophosphate + NADP+ <=> N-Acetyl-L-glutamate 5-phosphate + NADPH + H+ (R03443, EC 1.2.1.38). Catalysed by N-acetyl-gamma-glutamyl-phosphate reductase: argC (K3162_11550).
(4) N-Acetyl-L-glutamate 5-semialdehyde => N-Acetylornithine. Reaction R02283.
(5) N-Acetylornithine => L-Ornithine. N-Acetylornithine + H2O <=> Acetate + L-Ornithine (R00669, EC 3.5.1.16). Catalysed by acetylornithine deacetylase: argE (K3162_03135). Alternatively: N-Acetylornithine + L-Glutamate <=> L-Ornithine + N-Acetyl-L-glutamate (R02282, EC 2.3.1.35). Catalysed by glutamate N-acetyltransferase / amino-acid N-acetyltransferase: argJ.

Ornithine-ammonia cycle (module M00978, partly present):
(1) Ammonia => L-Glutamine. ATP + L-Glutamate + Ammonia <=> ADP + Orthophosphate + L-Glutamine (R00253, EC 6.3.1.2). Catalysed by glutamine synthetase: glnA (K3162_11540).
(2) L-Glutamine => Carbamoyl phosphate. 2 ATP + L-Glutamine + HCO3- + H2O <=> 2 ADP + Orthophosphate + L-Glutamate + Carbamoyl phosphate (R00575, EC 6.3.5.5). Catalysed by carbamoyl-phosphate synthase large subunit: carB (K3162_02005); carbamoyl-phosphate synthase small subunit: carA (K3162_02015).
(3) Carbamoyl phosphate => L-Citrulline. Carbamoyl phosphate + L-Ornithine <=> Orthophosphate + L-Citrulline (R01398, EC 2.1.3.3). Catalysed by ornithine carbamoyltransferase: argF (K3162_09160).
(4) L-Citrulline => N-(L-Arginino)succinate. Reaction R01954.
(5) N-(L-Arginino)succinate => L-Arginine. N-(L-Arginino)succinate <=> Fumarate + L-Arginine (R01086, EC 4.3.2.1). Catalysed by argininosuccinate lyase: argH (K3162_04900).
(6) L-Arginine => CO2 + Ammonia. Reaction R13308.

Further reactions:
N-Acetyl-L-citrulline => L-Citrulline. N-Acetyl-L-citrulline + H2O <=> Acetate + L-Citrulline (R09107, EC 3.5.1.16). Catalysed by acetylornithine deacetylase: argE.
L-Glutamine => Ammonia. L-Glutamine + H2O <=> L-Glutamate + Ammonia (R00256, EC 3.5.1.2, 6.3.5.5). Catalysed by glutaminase: K3162_05005; carbamoyl-phosphate synthase large subunit: carB; carbamoyl-phosphate synthase small subunit: carA; phosphoribosylformylglycinamidine synthase subunit PurQ / glutaminase: purQ (K3162_04515).

Modules complete in this genome:
Ornithine biosynthesis, glutamate => ornithine (M00028)
